Target: Prdm14
Organism: Rattus norvegicus (translated from human by orthology)
Identifier: D3ZI87

Regulation collected from pathway and interaction resources:
- Prdm4 induces transcription of Prdm14 [GOA; PMID 23918801]
- Binding partners, no direction known: A0A0G2JVK3 [HuRI, IntAct; PMID 24722188, 32296183]; Atpaf2 [HINT, HuRI, IntAct; PMID 25910212, 21516116, 25416956, 32296183]; Cbfa2t2 [HINT, HuRI, IntAct; PMID 27281218, 33961781, 20211142, 25416956, 32296183]; Cdca7l [HuRI, IntAct; PMID 25416956, 32296183]; Rbm10 [HINT, HuRI, IntAct; PMID 26871637, 32296183]; Runx1t1 [HINT, HuRI, IntAct; PMID 33961781, 32296183]; Tekt4 [HuRI, IntAct; PMID 25416956, 32296183]